Nicotinate and nicotinamide metabolism - Scomber scombrus (Atlantic mackerel)
KEGG pathway ssco00760
Organism: Scomber scombrus (Atlantic mackerel) (Eukaryotes > Animals > Fishes > other Teleostei)
Genes are placed on KEGG's reference pathway by orthology. The organism may not use every step.
Class: Metabolism > Metabolism of cofactors and vitamins

[NAD biosynthesis, aspartate => quinolinate => NAD (module M00115, partly present)]
(1) L-Aspartate => Iminoaspartate. L-Aspartate + NAD+ <=> Iminoaspartate + NADH + H+ (R07410, EC 1.4.1.21). Catalysed by aspartate dehydrogenase: aspdh (133999143). Alternatively: L-Aspartate + NADP+ <=> Iminoaspartate + NADPH + H+ (R07407, EC 1.4.1.21). Catalysed by aspartate dehydrogenase: aspdh.
(2) Iminoaspartate => Quinolinate. Reaction R04292. No gene is listed for this step.
(3) Quinolinate => Nicotinate D-ribonucleotide. Nicotinate D-ribonucleotide + Diphosphate + CO2 <=> Quinolinate + 5-Phospho-alpha-D-ribose 1-diphosphate (R03348, EC 2.4.2.19). Catalysed by nicotinate-nucleotide pyrophosphorylase (carboxylating): 133996937.
(4) Nicotinate D-ribonucleotide <=> Deamino-NAD+. ATP + Nicotinate D-ribonucleotide <=> Diphosphate + Deamino-NAD+ (R03005, EC 2.7.7.1, 2.7.7.18). Catalysed by nicotinamide mononucleotide adenylyltransferase: nmnat1 (133987844), nmnat3 (133990513), nmnat2 (133991172).
(5) Deamino-NAD+ => NAD+. ATP + Deamino-NAD+ + L-Glutamine + H2O <=> AMP + Diphosphate + NAD+ + L-Glutamate (R00257, EC 6.3.5.1). Catalysed by NAD+ synthase (glutamine-hydrolysing): nadsyn1 (133980161).

[Further reactions]
Nicotinate D-ribonucleotide <=> Nicotinate. Nicotinate D-ribonucleotide + Diphosphate + ADP + Orthophosphate <=> Nicotinate + 5-Phospho-alpha-D-ribose 1-diphosphate + ATP + H2O + H+ (R01724, EC 6.3.4.21). Catalysed by nicotinate phosphoribosyltransferase: naprt (133984402).
Nicotinate D-ribonucleotide => Nicotinate D-ribonucleoside. Nicotinate D-ribonucleotide + H2O <=> Nicotinate D-ribonucleoside + Orthophosphate (R03346, EC 3.1.3.5). Catalysed by 5'-nucleotidase: 133981671, nt5c2a (133991764), nt5c2l1 (133995017), nt5c1aa (133996564), 133997529, 134000642, 134000976, nt5c2b (134002105), 134003777; 5'-nucleotidase: 133997123, 134001305.
Nicotinate D-ribonucleoside <=> Nicotinate. Nicotinate D-ribonucleoside + Orthophosphate <=> Nicotinate + alpha-D-Ribose 1-phosphate + H+ (R02295, EC 2.4.2.1). Catalysed by purine-nucleoside phosphorylase: pnp4a (133977706), pnp6 (133982527), pnp4b (133983113), 133990476, pnp5a (134005657).
Nicotinate D-ribonucleoside => Nicotinate D-ribonucleotide. Nicotinate D-ribonucleotide + ADP <=> Nicotinate D-ribonucleoside + ATP (R03347, EC 2.7.1.173). Catalysed by nicotinamide/nicotinate riboside kinase: nmrk1 (133978980), mibp (133984500), mibp2 (133985289), 133990515.
Deamino-NAD+ => Nicotinate D-ribonucleotide. Deamino-NAD+ + H2O <=> AMP + Nicotinate D-ribonucleotide (R03004, EC 3.6.1.22, 3.6.1.9). Catalysed by ectonucleotide pyrophosphatase/phosphodiesterase family member 1/3: 133996799, enpp1 (133997453); NAD+ diphosphatase: nudt13 (133976999), nudt12 (133978540).
NAD+ => Nicotinamide. NAD+ + H2O <=> Nicotinamide + ADP-ribose (R00102, EC 3.2.2.6). Catalysed by ADP-ribosyl cyclase 1: 134002125, 134002241; NAD(+) hydrolase SARM1: sarm1 (133980742).
1-Methylnicotinamide => N1-Methyl-4-pyridone-5-carboxamide. 1-Methylnicotinamide + Oxygen + H2O <=> N1-Methyl-4-pyridone-5-carboxamide + Hydrogen peroxide + H+ (R04085, EC 1.2.3.1). Catalysed by aldehyde oxidase: aox6 (133976372).
1-Methylnicotinamide => N1-Methyl-2-pyridone-5-carboxamide. 1-Methylnicotinamide + Oxygen + H2O <=> N1-Methyl-2-pyridone-5-carboxamide + Hydrogen peroxide + H+ (R08408, EC 1.2.3.1). Catalysed by aldehyde oxidase: aox6.
NAD+ => Nicotinamide D-ribonucleotide. NAD+ + H2O <=> AMP + Nicotinamide D-ribonucleotide (R00103, EC 3.6.1.22, 3.6.1.9). Catalysed by ectonucleotide pyrophosphatase/phosphodiesterase family member 1/3: 133996799, enpp1; NAD+ diphosphatase: nudt13, nudt12.
Nicotinamide D-ribonucleotide <=> NAD+. ATP + Nicotinamide D-ribonucleotide <=> Diphosphate + NAD+ (R00137, EC 2.7.7.1, 2.7.7.18). Catalysed by nicotinamide mononucleotide adenylyltransferase: nmnat1, nmnat3, nmnat2.
NAD+ => NADP+. ATP + NAD+ <=> ADP + NADP+ (R00104, EC 2.7.1.23). Catalysed by NAD+ kinase: nadka (133987813), nadkb (133990674), nadk2 (133995440).
NADP+ => Nicotinamide. NADP+ + Nicotinate <=> Nicotinamide + Nicotinic acid adenine dinucleotide phosphate (R00119, EC 2.4.99.20). Catalysed by ADP-ribosyl cyclase 1: 134002125, 134002241.
NAD+ => Nicotinamide. NAD+ + Histone N6-acetyl-L-lysine + H2O <=> Nicotinamide + Histone-L-lysine + O-Acetyl-ADP-ribose + H+ (R10633, EC 2.3.1.286). Catalysed by NAD-dependent protein deacetylase sirtuin 1: sirt1 (133992276); NAD-dependent protein deacetylase sirtuin 2: sirt2 (133980233); NAD-dependent protein deacetylase sirtuin 3: sirt3 (133978678), si:dkey-103i16.6 (133982017); NAD-dependent protein deacetylase/lipoamidase sirtuin 4: sirt4 (133977848); NAD-dependent protein deacetylase sirtuin 5: 133984392, 133990936; NAD-dependent protein deacetylase sirtuin 6: sirt6 (133990593); NAD-dependent protein deacetylase sirtuin 7: sirt7 (133987664).
NAD+ => Nicotinamide. NAD+ + Protein N6-acetyl-L-lysine + H2O <=> Nicotinamide + Protein lysine + O-Acetyl-ADP-ribose + H+ (R10634, EC 2.3.1.286). Catalysed by NAD-dependent protein deacetylase sirtuin 1: sirt1; NAD-dependent protein deacetylase sirtuin 2: sirt2; NAD-dependent protein deacetylase sirtuin 3: sirt3, si:dkey-103i16.6; NAD-dependent protein deacetylase/lipoamidase sirtuin 4: sirt4; NAD-dependent protein deacetylase sirtuin 5: 133984392, 133990936; NAD-dependent protein deacetylase sirtuin 6: sirt6; NAD-dependent protein deacetylase sirtuin 7: sirt7.
NAD+ <=> NADP+. NADPH + NAD+ + H+ <=> NADP+ + NADH + H+ (R13176, EC 7.1.1.1). Catalysed by proton-translocating NAD(P)+ transhydrogenase: 133985204, nnt (133994916).
Nicotinamide D-ribonucleotide <=> Nicotinamide. Nicotinamide D-ribonucleotide + Diphosphate <=> Nicotinamide + 5-Phospho-alpha-D-ribose 1-diphosphate (R01271, EC 2.4.2.12). Catalysed by nicotinamide phosphoribosyltransferase: nampt2 (134004496), nampt1 (134004572).
Nicotinamide D-ribonucleotide => Nicotinamide-beta-riboside. Nicotinamide D-ribonucleotide + H2O <=> Nicotinamide-beta-riboside + Orthophosphate (R02323, EC 3.1.3.5). Catalysed by 5'-nucleotidase: 133981671, nt5c2a, nt5c2l1, nt5c1aa, 133997529, 134000642, 134000976, nt5c2b, 134003777; 5'-nucleotidase: 133997123, 134001305.
Nicotinamide-beta-riboside <=> Nicotinamide. Nicotinamide-beta-riboside + Orthophosphate <=> Nicotinamide + alpha-D-Ribose 1-phosphate (R02294, EC 2.4.2.1). Catalysed by purine-nucleoside phosphorylase: pnp4a, pnp6, pnp4b, 133990476, pnp5a.
Nicotinamide-beta-riboside => Nicotinamide D-ribonucleotide. ATP + Nicotinamide-beta-riboside <=> ADP + Nicotinamide D-ribonucleotide (R02324, EC 2.7.1.22). Catalysed by nicotinamide/nicotinate riboside kinase: nmrk1, mibp, mibp2, 133990515.

[Modules complete in this genome]
NAD biosynthesis, tryptophan => quinolinate => NAD (M00912)
